A KEGG organism pathway
Organism: Treponema sp. OMZ 838 (Prokaryotes > Bacteria > Spirochaetota > Treponema)
The steps and any description are KEGG's general ones. This genome's genes are matched to them by orthology.

[Reactions]
Riboflavin => FMN. ATP + Riboflavin <=> ADP + FMN (R00549, EC 2.7.1.26). Catalysed by riboflavin kinase / FMN adenylyltransferase: JO41_09055.
FMN => FAD. ATP + FMN <=> Diphosphate + FAD (R00161, EC 2.7.7.2). Catalysed by riboflavin kinase / FMN adenylyltransferase: JO41_09055.
Dimethylallyl diphosphate => Dimethylallyl phosphate. Dimethylallyl diphosphate + H2O <=> Dimethylallyl phosphate + Orthophosphate (R12896, EC 3.6.1.-). Catalysed by ADP-ribose diphosphatase: JO41_09940.

The pathway described above: Riboflavin metabolism - Treponema sp. OMZ 838
KEGG pathway trm00740
Class: Metabolism > Metabolism of cofactors and vitamins
